A KEGG organism pathway
Organism: Ornithorhynchus anatinus (platypus) (Eukaryotes > Animals > Mammals > Monotremata)
Genes are placed on KEGG's reference pathway by orthology. The organism may not use every step.

## Interactions and regulation (reference wiring, genes placed by orthology)
- Key: -> activation, -| inhibition, => induced expression, =| repressed expression, --- binding, -+- dissociation, ..> indirect effect, -/- lost interaction, ... state change.
- MDM2 -| TP53
- EP300/CREBBP -| TP53
- PSMC1 -| RB1

## Genes
- 100082962: pyruvate kinase isozymes M1/M2-like [K00873; EC 2.7.1.40]
- PKM (100084782): pyruvate kinase isozymes M1/M2-like [K00873; EC 2.7.1.40]
- PIK3CA (100073788): phosphatidylinositol-4 [K00922; EC 2.7.1.153]
- PIK3CD (100074273): phosphatidylinositol 4,5-bisphosphate 3-kinase catalytic subunit delta isoform isoform X1 [K00922; EC 2.7.1.153]
- PIK3CG (100078046): phosphatidylinositol-4 [K00922; EC 2.7.1.153]
- PIK3CB (100086270): phosphatidylinositol-4,5-bisphosphate 3-kinase, catalytic subunit beta [K00922; EC 2.7.1.153]
- CDK1 (100077655): cyclin-dependent kinase 1-like [K02087; EC 2.7.11.22, 2.7.11.23]
- CDK6 (100091822): cyclin-dependent kinase 6-like [K02091; EC 2.7.11.22]
- ATP6V0D2 (100073571): V-type proton ATPase subunit d 2 [K02146]
- ATP6V0D1 (100081508): V-type proton ATPase subunit d 1-like [K02146]
- BAD (114810030): bcl2-associated agonist of cell death [K02158]
- BAX (114814649): apoptosis regulator BAX isoform X1 [K02159]
- CASP3 (100087105): caspase-3-like [K02187; EC 3.4.22.56]
- CDK2 (114814505): cyclin-dependent kinase 2 [K02206; EC 2.7.11.22]
- CHEK1 (100090345): checkpoint kinase 1 [K02216; EC 2.7.11.1]
- POLB (100078894): DNA polymerase beta-like [K02330; EC 2.7.7.7, 4.2.99.-]
- 100081469: nuclear factor NF-kappa-B p105 subunit-like [K02580]
- NFKB1 (100083819): nuclear factor NF-kappa-B p105 subunit-like [K02580]
- PIK3R2 (100080187): phosphoinositide-3-kinase, regulatory subunit 2 (beta) [K02649]
- PIK3R3 (100082075): phosphatidylinositol 3-kinase regulatory subunit gamma-like [K02649]
- PIK3R5 (100084050): phosphoinositide 3-kinase regulatory subunit 5-like [K02649]
- 100084726: phosphatidylinositol 3-kinase regulatory subunit alpha-like [K02649]
- PIK3R1 (103167126): phosphatidylinositol 3-kinase regulatory subunit alpha [K02649]
- HRAS (114809992): GTPase HRas [K02833]
- PSMC1 (100088021): 26S protease regulatory subunit 4-like [K03062]
- TBPL1 (100075429): TATA box-binding protein-like protein 1-like [K03120]
- TBPL2 (100082878): TATA box-binding protein-like protein 2-like [K03120]
- TBP (100091633): TATA-box-binding protein-like [K03120]
- 100083158: TFIIA-alpha and beta-like factor-like [K03122]
- GTF2A1 (100091922): transcription initiation factor IIA subunit 1-like [K03122]
- GTF2A2 (100078479): transcription initiation factor IIA subunit 2-like [K03123]
- GTF2B (100076897): transcription initiation factor IIB-like [K03124]
- GTF2E1 (100078968): general transcription factor IIE subunit 1-like [K03136]
- 114817469: LOW QUALITY PROTEIN: general transcription factor IIE subunit 1-like [K03136]
- GTF2E2 (100091302): general transcription factor IIE subunit 2-like [K03137]
- GTF2H1 (100078316): general transcription factor IIH subunit 1-like [K03141]
- GTF2H2 (100081699): general transcription factor IIH subunit 2-like [K03142]
- GTF2H3 (100076177): general transcription factor IIH subunit 3-like [K03143]
- 100087746: general transcription factor IIH subunit 3-like [K03143]
- GTF2H4 (103164668): general transcription factor IIH subunit 4 isoform X1 [K03144]
- LTBR (114807847): tumor necrosis factor receptor superfamily member 3 isoform X1 [K03159]
- TRADD (100079508): tumor necrosis factor receptor type 1-associated DEATH domain protein-like [K03171]
- TRAF1 (100681677): TNF receptor-associated factor 1-like [K03172]
- 100681066: TNF receptor-associated factor 2-like [K03173; EC 2.3.2.27]
- TRAF2 (100681935): TNF receptor-associated factor 2 isoform X1 [K03173; EC 2.3.2.27]
- TRAF3 (100075919): TNF receptor-associated factor 3 [K03174]
- CDC20 (100080753): cell division cycle protein 20 homolog [K03363]
- 100092972: S-phase kinase-associated protein 2-like [K03875]
- SKP2 (103166602): S-phase kinase-associated protein 2 isoform X1 [K03875]
- 100074341: complement C3-like [K03990]
- 100074389: LOW QUALITY PROTEIN: complement C3-like [K03990]
- 100083206: c-C chemokine receptor type 3-like [K04178]
- CCR4 (100084425): c-C chemokine receptor type 4-like [K04179]
- 100083227: c-C chemokine receptor type 5-like [K04180]
- 100083248: c-C chemokine receptor type 5-like [K04180]
- 107546820: C-C chemokine receptor type 8 [K04183]
- PRKACB (100078846): cAMP-dependent protein kinase catalytic subunit alpha-like [K04345; EC 2.7.11.11]
- PRKX (100083943): serine/threonine-protein kinase PRKX-like [K04345; EC 2.7.11.11]
- PRKACA (100088079): cAMP-dependent protein kinase catalytic subunit alpha-like [K04345; EC 2.7.11.11]
- GRB2 (100075806): growth factor receptor-bound protein 2-B-like [K04364]
- MAPK1 (100085480): mitogen-activated protein kinase 1-like [K04371; EC 2.7.11.24]
- MAPK3 (100086487): mitogen-activated protein kinase 3 [K04371; EC 2.7.11.24]
- ATF4 (100089902): cyclic AMP-dependent transcription factor ATF-4-like [K04374]
- 100088206: serum response factor-like [K04378]
- SRF (107547429): serum response factor [K04378]
- RAC1 (100076220): ras-related C3 botulinum toxin substrate 1-like [K04392]
- CDC42 (100086186): cell division control protein 42 homolog [K04393]
- CASP8 (100082949): caspase-8-like [K04398; EC 3.4.22.61]
- 100087835: caspase-8-like [K04398; EC 3.4.22.61]
- MAPKAPK2 (100092220): MAP kinase-activated protein kinase 2-like [K04443; EC 2.7.11.1]
- ATF2 (100077942): activating transcription factor 2 [K04450]
- TP53 (100092821): cellular tumor antigen p53 [K04451]
- NFKB2 (100079514): nuclear factor NF-kappa-B p100 subunit-like [K04469]
- EP300 (100076960): histone acetyltransferase p300 isoform X1 [K04498; EC 2.3.1.48]
- CREBBP (100080510): CREB-binding protein-like [K04498; EC 2.3.1.48]
- CCND1 (100075081): G1/S-specific cyclin-D1-like [K04503]
- RHOA (100073519): transforming protein RhoA-like [K04513]
- 100079193: transforming protein RhoA-like [K04513]
- RBL1 (114806170): LOW QUALITY PROTEIN: retinoblastoma-like protein 1 [K04681]
- 114807863: cyclin-dependent kinase inhibitor 2B [K04685]
- STAT3 (100087932): signal transducer and activator of transcription 3 isoform X2 [K04692]
- IRF9 (103165236): interferon regulatory factor 9 [K04693]
- NFKBIA (100090081): NF-kappa-B inhibitor alpha-like [K04734]
- RELA (100074633): transcription factor p65-like [K04735]
- IL6ST (100073530): interleukin 6 signal transducer (gp130, oncostatin M receptor) [K05060]
- IRF3 (114814621): interferon regulatory factor 3 [K05411]
- ACTN2 (100082143): alpha-actinin-2-like [K05699]
- ACTN1 (100089387): alpha-actinin-1-like [K05699]
- ACTN4 (103165750): alpha-actinin-4 isoform X1 [K05699]
- SRC (107547224): proto-oncogene tyrosine-protein kinase Src isoform X1 [K05704; EC 2.7.10.2]
- PXN (100092267): paxillin-like [K05760]
- SCIN (100079687): adseverin-like [K05768]
- 100080597: gelsolin-like [K05768]
- GSN (100081862): gelsolin-like [K05768]
- LYN (100079507): tyrosine-protein kinase Lyn-like [K05854; EC 2.7.10.2]
- 103167269: LOW QUALITY PROTEIN: tyrosine-protein kinase SYK-like [K05855; EC 2.7.10.2]
- SYK (114808729): tyrosine-protein kinase SYK isoform X1 [K05855; EC 2.7.10.2]
- CREB1 (100093310): cyclic AMP-responsive element-binding protein 1-like [K05870]
- RBPJ (100083614): suppressor of hairless protein homolog [K06053]
- RBPJL (100087009): recombining binding protein suppressor of hairless-like protein [K06053]
- KAT2B (100077074): histone acetyltransferase KAT2B-like [K06062; EC 2.3.1.48]
- KAT2A (100084553): K(lysine) acetyltransferase 2A [K06062; EC 2.3.1.48]
- SNW1 (100073600): SNW domain containing 1 [K06063]
- HDAC1 (100078158): histone deacetylase 1 isoform X1 [K06067; EC 3.5.1.98]
- 100081366: histone deacetylase 1-like [K06067; EC 3.5.1.98]
- HDAC2 (100093591): histone deacetylase 2-like [K06067; EC 3.5.1.98]
- RB1 (100083537): retinoblastoma 1 [K06618]
- 100083932: cyclin-dependent kinase inhibitor 2A [K06621]
- CDKN1B (100090228): cyclin-dependent kinase inhibitor 1B [K06624]
- CDKN1A (114813305): cyclin-dependent kinase inhibitor 1 [K06625]
- CCNE2 (100075784): cyclin E2 [K06626]
- CCNE1 (100087197): G1/S-specific cyclin-E1 isoform X1 [K06626]
- CCNA1 (100080719): cyclin-A1-like [K06627]
- CCNA2 (100082357): cyclin-A2-like [K06627]
- YWHAE (100089523): 14-3-3 protein epsilon-like [K06630]
- YWHAQ (100093516): 14-3-3 protein theta-like [K06630, K16197]
- MDM2 (100080712): E3 ubiquitin-protein ligase Mdm2-like [K06643; EC 2.3.2.27]
- MAD1L1 (100083012): mitotic spindle assembly checkpoint protein MAD1-like [K06679]
- 100075931: RLA class I histocompatibility antigen [K06751]
- 100076050: DLA class I histocompatibility antigen [K06751]
- 100078249: HLA class I histocompatibility antigen [K06751]
- 100078585: MHC class I-2 antigen [K06751]
- 100080932: RLA class I histocompatibility antigen [K06751]
- 100085024: RT1 class I histocompatibility antigen [K06751]
- 100086501: zinc-alpha-2-glycoprotein-like [K06751]
- 100086751: RT1 class I histocompatibility antigen [K06751]
- 100089934: H-2 class I histocompatibility antigen, Q10 alpha chain-like [K06751]
- 100091425: h-2 class I histocompatibility antigen [K06751]
- 100093242: class I histocompatibility antigen, Non-RT1.A alpha-1 chain-like isoform X1 [K06751]
- 100093248: RLA class I histocompatibility antigen [K06751]
- 100529072: MHC class I-1 antigen precursor [K06751]
- 103166556: zinc-alpha-2-glycoprotein-like [K06751]
- 103167834: major histocompatibility complex class I-related gene protein-like [K06751]
- 103169177: zinc-alpha-2-glycoprotein-like [K06751]
- 114805429: zinc-alpha-2-glycoprotein-like isoform X1 [K06751]
- 114818227: class I histocompatibility antigen, F10 alpha chain-like [K06751]
- IKBKG (100073613): NF-kappa-B essential modulator-like [K07210]
- KRAS (100085430): GTPase KRas-like [K07827]
- NRAS (100074671): GTPase NRas [K07828]
- RASA2 (100079072): RAS p21 protein activator 2 [K08053]
- HPN (107547747): serine protease hepsin [K08665; EC 3.4.21.106]
- CREB5 (100080655): cyclic AMP-responsive element-binding protein 5-like [K09047]
- CREB3L1 (100076562): cyclic AMP-responsive element-binding protein 3-like protein 1-like [K09048]
- CREB3L3 (100078176): cyclic AMP-responsive element-binding protein 3-like protein 3-like [K09048]
- CREB3L2 (100092528): cyclic AMP-responsive element-binding protein 3-like protein 2-like [K09048]
- CREB3 (103165821): cyclic AMP-responsive element-binding protein 3 [K09048]
- ATF6B (100080771): cyclic AMP-dependent transcription factor ATF-6 beta-like [K09049]
- REL (100081576): proto-oncogene c-Rel [K09254]
- IRF7 (103167211): interferon regulatory factor 7 [K09447]
- DNAJA3 (100091767): dnaJ homolog subfamily A member 3, mitochondrial isoform X1 [K09504]
- TRAF5 (100078367): TNF receptor-associated factor 5 [K09849]
- PMAIP1 (114810052): phorbol-12-myristate-13-acetate-induced protein 1 [K10131]
- CCND2 (100088940): G1/S-specific cyclin-D2-like [K10151]
- CCND3 (100088334): G1/S-specific cyclin-D3 [K10152]
- 100083642: ubiquitin-protein ligase E3A-like [K10587; EC 2.3.2.26]
- UBE3A (100093152): ubiquitin-protein ligase E3A-like [K10587; EC 2.3.2.26]
- DDB1 (100073517): DNA damage-binding protein 1-like [K10610]
- UBR4 (100085516): LOW QUALITY PROTEIN: E3 ubiquitin-protein ligase UBR4 [K10691; EC 2.3.2.27]
- JAK1 (100082981): tyrosine-protein kinase JAK1 isoform X1 [K11217; EC 2.7.10.2]
- JAK3 (100085612): tyrosine-protein kinase JAK3 [K11218; EC 2.7.10.2]
- STAT5B (100092915): LOW QUALITY PROTEIN: signal transducer and activator of transcription 5B [K11224]
- 100076942: histone H2B type 1-O [K11252]
- 100080175: histone H2B type 1-P-like [K11252]
- 100082161: histone H2B-like [K11252]
- 100083732: histone H2B type 1-P-like [K11252]
- 100087345: histone H2B type 2-E [K11252]
- 100089126: histone H2B type 1-O [K11252]
- 100089376: histone H2B type 2-E [K11252]
- 100089396: histone H2B type 2-E [K11252]
- 100092588: histone H2B type 2-E-like [K11252]
- 100093142: histone H2B type 2-E [K11252]
- 100093150: histone H2B type 2-E [K11252]
- 100093163: histone H2B type 1-O [K11252]
- 100093270: LOW QUALITY PROTEIN: histone H2B type 1-O [K11252]
- 100093278: histone H2B type 2-F [K11252]
- 100093284: histone H2B type 2-E-like [K11252]
- 100093301: histone H2B type 2-E [K11252]
- 100093323: histone H2B type 1-O [K11252]
- 100093337: histone H2B type 2-E [K11252]
- 100093349: histone H2B type 1-O [K11252]
- 100093353: histone H2B type 1-O [K11252]
- 100093356: histone H2B type 1-O [K11252]
- 100093365: histone H2B type 2-E-like [K11252]
- 100093370: histone H2B type 2-E [K11252]
- 100093382: histone H2B type 1-O [K11252]
- 100093481: LOW QUALITY PROTEIN: uncharacterized protein LOC100093481 [K11252]
- 100680750: histone H2B type 2-E [K11252]
- 100680802: late histone H2B.L4 [K11252]
- 114813776: histone H2B type 1-P-like [K11252]
- 114813777: histone H2B type 1-P-like [K11252]
- 100093154: histone H4 [K11254]
- 100093160: histone H4 [K11254]
- 100093192: histone H4 [K11254]
- 100093210: histone H4 [K11254]
- 100093222: histone H4-like [K11254]
- 100093232: histone H4 [K11254]
- 100093250: histone H4 [K11254]
- 100093401: histone H4-like [K11254]
- 107547246: histone H4 [K11254]
- 114808004: histone H4 [K11254]
- 120638155: histone H4 [K11254]
- HDAC3 (100089433): histone deacetylase 3 [K11404; EC 3.5.1.98]
- HDAC8 (100079804): histone deacetylase 8 [K11405; EC 3.5.1.98]
- HDAC4 (100080036): histone deacetylase 4 isoform X1 [K11406; EC 3.5.1.98]
- HDAC5 (100087869): histone deacetylase 5 isoform X1 [K11406; EC 3.5.1.98]
- HDAC6 (100090183): histone deacetylase 6 [K11407; EC 3.5.1.98]
- HDAC7 (100085187): histone deacetylase 7 isoform X1 [K11408; EC 3.5.1.98]
- HDAC9 (100083783): histone deacetylase 9 isoform X1 [K11409; EC 3.5.1.98]
- HDAC11 (100089458): histone deacetylase 11 isoform X1 [K11418; EC 3.5.1.98]
- DDX3X (100082235): DEAD (Asp-Glu-Ala-Asp) box polypeptide 3, X-linked [K11594; EC 5.6.2.7]
- CHD4 (100082168): chromodomain-helicase-DNA-binding protein 4 isoform X1 [K11643; EC 5.6.2.-]
- USP7 (100074824): ubiquitin carboxyl-terminal hydrolase 7 isoform X1 [K11838; EC 3.4.19.12]
- DLG1 (100082103): discs, large homolog 1 (Drosophila) [K12076]
- EGR2 (114810106): early growth response protein 2 [K12496]
- EGR3 (100078344): early growth response protein 3 [K12497]
- HNRNPK (100075003): heterogeneous nuclear ribonucleoprotein K [K12886]
- BAK1 (114813317): bcl-2 homologous antagonist/killer isoform X1 [K14021]
- VDAC3 (100076584): voltage-dependent anion-selective channel protein 3-like [K15041]
- VAC14 (103171187): vacuole morphology and inheritance protein 14 [K15305]
- RANBP1 (100088996): Ran-binding protein 1 [K15306]
- SND1 (100077859): staphylococcal nuclease domain-containing protein 1 [K15979]
- MRPS18B (114808183): small subunit ribosomal protein S18b, mitochondrial [K16174]
- SCRIB (100080649): protein scribble [K16175]
- EIF2AK2 (100077821): interferon-induced [K16195; EC 2.7.11.1]
- YWHAZ (100077972): 14-3-3 protein zeta/delta-like [K16197]
- YWHAB (100089391): 14-3-3 protein beta/alpha-like [K16197]
- YWHAH (100073451): 14-3-3 protein eta-like [K16198]
- YWHAG (100087373): 14-3-3 protein gamma [K16198]
- RBL2 (100091282): retinoblastoma-like 2 (p130) [K16332]
- HDAC10 (100078142): polyamine deacetylase HDAC10 [K18671; EC 3.5.1.98]

The pathway described above: Viral carcinogenesis - Ornithorhynchus anatinus (platypus)
KEGG pathway oaa05203
Class: Human Diseases > Cancer: overview
